A KEGG organism pathway
Organism: Salinibacter ruber DSM 13855 (Prokaryotes > Bacteria > Rhodothermota > Salinibacter)
Genes are placed on KEGG's reference pathway by orthology. The organism may not use every step.

Reaction sequence 1 (genes listed for only part of it)
1) Acetyl-CoA <=> Malonyl-CoA. ATP + Acetyl-CoA + HCO3- <=> ADP + Orthophosphate + Malonyl-CoA (R00742, EC 6.4.1.2). Catalysed by acetyl-CoA carboxylase, biotin carboxylase subunit: accC (SRU_0937); acetyl-CoA carboxylase carboxyl transferase subunit alpha: accA (SRU_2348); acetyl-CoA carboxylase carboxyl transferase subunit beta: accD (SRU_1155); acetyl-CoA carboxylase biotin carboxyl carrier protein: accB (SRU_0936).
2) Malonyl-CoA => Malonyl-[acyl-carrier protein]. Malonyl-CoA + Acyl-carrier protein <=> CoA + Malonyl-[acyl-carrier protein] (R01626, EC 2.3.1.39). Catalysed by [acyl-carrier-protein] S-malonyltransferase: fabD (SRU_0043).
3) From the substrate of step 1: Acetyl-CoA => Acetyl-[acyl-carrier protein]. Reaction R01624. No gene is listed for this step.
4) Acetyl-[acyl-carrier protein] + Malonyl-[acyl-carrier protein] => Acetoacetyl-[acp]. Acetyl-[acyl-carrier protein] + Malonyl-[acyl-carrier protein] <=> Acetoacetyl-[acp] + CO2 + Acyl-carrier protein (R04355, EC 2.3.1.179). Catalysed by 3-oxoacyl-[acyl-carrier-protein] synthase II: fabF (SRU_2753), fabF (SRU_2739).
- Alternative to steps 3-4: Acetyl-CoA + Malonyl-[acyl-carrier protein] => Acetoacetyl-[acp]. Acetyl-CoA + Malonyl-[acyl-carrier protein] <=> Acetoacetyl-[acp] + CoA + CO2 (R10707, EC 2.3.1.180). Catalysed by 3-oxoacyl-[acyl-carrier-protein] synthase III: fabH (SRU_0042).

Further reactions
- Acetoacetyl-[acp] <=> (3R)-3-Hydroxybutanoyl-[acyl-carrier protein]. (3R)-3-Hydroxybutanoyl-[acyl-carrier protein] + NADP+ <=> Acetoacetyl-[acp] + NADPH + H+ (R04533, EC 1.1.1.100). Catalysed by 3-oxoacyl-[acyl-carrier protein] reductase: fabG (SRU_0045), fabG (SRU_1153), SRU_0947, SRU_2681.
- But-2-enoyl-[acyl-carrier protein] <=> Butyryl-[acp]. Butyryl-[acp] + NAD+ <=> But-2-enoyl-[acyl-carrier protein] + NADH + H+ (R04429, EC 1.3.1.9). Catalysed by enoyl-[acyl-carrier protein] reductase I: fabI (SRU_0532).
- But-2-enoyl-[acyl-carrier protein] <=> Butyryl-[acp]. Butyryl-[acp] + NADP+ <=> But-2-enoyl-[acyl-carrier protein] + NADPH + H+ (R04430, EC 1.3.1.10). Catalysed by enoyl-[acyl-carrier protein] reductase I: fabI.
- Butyryl-[acp] + Malonyl-[acyl-carrier protein] => 3-Oxohexanoyl-[acp]. Butyryl-[acp] + Malonyl-[acyl-carrier protein] <=> 3-Oxohexanoyl-[acp] + CO2 + Acyl-carrier protein (R04952, EC 2.3.1.179). Catalysed by 3-oxoacyl-[acyl-carrier-protein] synthase II: fabF.
- 3-Oxohexanoyl-[acp] <=> (3R)-3-Hydroxyhexanoyl-[acyl-carrier protein]. (3R)-3-Hydroxyhexanoyl-[acyl-carrier protein] + NADP+ <=> 3-Oxohexanoyl-[acp] + NADPH + H+ (R04953, EC 1.1.1.100). Catalysed by 3-oxoacyl-[acyl-carrier protein] reductase: fabG, SRU_0947, SRU_2681.
- trans-Hex-2-enoyl-[acp] <=> Hexanoyl-[acp]. Hexanoyl-[acp] + NAD+ <=> trans-Hex-2-enoyl-[acp] + NADH + H+ (R04955, EC 1.3.1.9). Catalysed by enoyl-[acyl-carrier protein] reductase I: fabI.
- trans-Hex-2-enoyl-[acp] <=> Hexanoyl-[acp]. Hexanoyl-[acp] + NADP+ <=> trans-Hex-2-enoyl-[acp] + NADPH + H+ (R04956, EC 1.3.1.10). Catalysed by enoyl-[acyl-carrier protein] reductase I: fabI.
- Hexanoyl-[acp] + Malonyl-[acyl-carrier protein] => 3-Oxooctanoyl-[acp]. Hexanoyl-[acp] + Malonyl-[acyl-carrier protein] <=> 3-Oxooctanoyl-[acp] + CO2 + Acyl-carrier protein (R04957, EC 2.3.1.179). Catalysed by 3-oxoacyl-[acyl-carrier-protein] synthase II: fabF.
- 3-Oxooctanoyl-[acp] <=> (3R)-3-Hydroxyoctanoyl-[acyl-carrier protein]. (3R)-3-Hydroxyoctanoyl-[acyl-carrier protein] + NADP+ <=> 3-Oxooctanoyl-[acp] + NADPH + H+ (R04536, EC 1.1.1.100). Catalysed by 3-oxoacyl-[acyl-carrier protein] reductase: fabG, SRU_0947, SRU_2681.
- trans-Oct-2-enoyl-[acp] <=> Octanoyl-[acp]. Octanoyl-[acp] + NAD+ <=> trans-Oct-2-enoyl-[acp] + NADH + H+ (R04958, EC 1.3.1.9). Catalysed by enoyl-[acyl-carrier protein] reductase I: fabI.
- trans-Oct-2-enoyl-[acp] <=> Octanoyl-[acp]. Octanoyl-[acp] + NADP+ <=> trans-Oct-2-enoyl-[acp] + NADPH + H+ (R04959, EC 1.3.1.10). Catalysed by enoyl-[acyl-carrier protein] reductase I: fabI.
- Octanoyl-[acp] + Malonyl-[acyl-carrier protein] => 3-Oxodecanoyl-[acp]. Octanoyl-[acp] + Malonyl-[acyl-carrier protein] <=> 3-Oxodecanoyl-[acp] + CO2 + Acyl-carrier protein (R04960, EC 2.3.1.179). Catalysed by 3-oxoacyl-[acyl-carrier-protein] synthase II: fabF.
- 3-Oxodecanoyl-[acp] <=> (3R)-3-Hydroxydecanoyl-[acyl-carrier protein]. (3R)-3-Hydroxydecanoyl-[acyl-carrier protein] + NADP+ <=> 3-Oxodecanoyl-[acp] + NADPH (R04534, EC 1.1.1.100). Catalysed by 3-oxoacyl-[acyl-carrier protein] reductase: fabG, SRU_0947, SRU_2681.
- trans-Dec-2-enoyl-[acp] <=> Decanoyl-[acp]. Decanoyl-[acp] + NAD+ <=> trans-Dec-2-enoyl-[acp] + NADH + H+ (R04961, EC 1.3.1.9). Catalysed by enoyl-[acyl-carrier protein] reductase I: fabI.
- trans-Dec-2-enoyl-[acp] <=> Decanoyl-[acp]. Decanoyl-[acp] + NADP+ <=> trans-Dec-2-enoyl-[acp] + NADPH + H+ (R04962, EC 1.3.1.10). Catalysed by enoyl-[acyl-carrier protein] reductase I: fabI.
- Decanoyl-[acp] + Malonyl-[acyl-carrier protein] => 3-Oxododecanoyl-[acp]. Decanoyl-[acp] + Malonyl-[acyl-carrier protein] <=> 3-Oxododecanoyl-[acp] + CO2 + Acyl-carrier protein (R04963, EC 2.3.1.179). Catalysed by 3-oxoacyl-[acyl-carrier-protein] synthase II: fabF.
- 3-Oxododecanoyl-[acp] <=> (3R)-3-Hydroxydodecanoyl-[acyl-carrier protein]. (3R)-3-Hydroxydodecanoyl-[acyl-carrier protein] + NADP+ <=> 3-Oxododecanoyl-[acp] + NADPH + H+ (R04964, EC 1.1.1.100). Catalysed by 3-oxoacyl-[acyl-carrier protein] reductase: fabG, SRU_0947, SRU_2681.
- trans-Dodec-2-enoyl-[acp] <=> Dodecanoyl-[acyl-carrier protein]. Dodecanoyl-[acyl-carrier protein] + NAD+ <=> trans-Dodec-2-enoyl-[acp] + NADH + H+ (R04724, EC 1.3.1.9). Catalysed by enoyl-[acyl-carrier protein] reductase I: fabI.
- trans-Dodec-2-enoyl-[acp] <=> Dodecanoyl-[acyl-carrier protein]. Dodecanoyl-[acyl-carrier protein] + NADP+ <=> trans-Dodec-2-enoyl-[acp] + NADPH + H+ (R04725, EC 1.3.1.10). Catalysed by enoyl-[acyl-carrier protein] reductase I: fabI.
- Dodecanoyl-[acyl-carrier protein] + Malonyl-[acyl-carrier protein] => 3-Oxotetradecanoyl-[acp]. Dodecanoyl-[acyl-carrier protein] + Malonyl-[acyl-carrier protein] <=> 3-Oxotetradecanoyl-[acp] + CO2 + Acyl-carrier protein (R04726, EC 2.3.1.179). Catalysed by 3-oxoacyl-[acyl-carrier-protein] synthase II: fabF.
- 3-Oxotetradecanoyl-[acp] <=> (3R)-3-Hydroxytetradecanoyl-[acyl-carrier protein]. (3R)-3-Hydroxytetradecanoyl-[acyl-carrier protein] + NADP+ <=> 3-Oxotetradecanoyl-[acp] + NADPH + H+ (R04566, EC 1.1.1.100). Catalysed by 3-oxoacyl-[acyl-carrier protein] reductase: fabG, SRU_0947, SRU_2681.
- trans-Tetradec-2-enoyl-[acp] <=> Tetradecanoyl-[acp]. Tetradecanoyl-[acp] + NAD+ <=> trans-Tetradec-2-enoyl-[acp] + NADH + H+ (R04966, EC 1.3.1.9). Catalysed by enoyl-[acyl-carrier protein] reductase I: fabI.
- trans-Tetradec-2-enoyl-[acp] <=> Tetradecanoyl-[acp]. Tetradecanoyl-[acp] + NADP+ <=> trans-Tetradec-2-enoyl-[acp] + NADPH + H+ (R04967, EC 1.3.1.10). Catalysed by enoyl-[acyl-carrier protein] reductase I: fabI.
- Tetradecanoyl-[acp] + Malonyl-[acyl-carrier protein] => 3-Oxohexadecanoyl-[acp]. Tetradecanoyl-[acp] + Malonyl-[acyl-carrier protein] <=> 3-Oxohexadecanoyl-[acp] + CO2 + Acyl-carrier protein (R04968, EC 2.3.1.179). Catalysed by 3-oxoacyl-[acyl-carrier-protein] synthase II: fabF.
- 3-Oxohexadecanoyl-[acp] <=> (3R)-3-Hydroxypalmitoyl-[acyl-carrier protein]. (3R)-3-Hydroxypalmitoyl-[acyl-carrier protein] + NADP+ <=> 3-Oxohexadecanoyl-[acp] + NADPH + H+ (R04543, EC 1.1.1.100). Catalysed by 3-oxoacyl-[acyl-carrier protein] reductase: fabG, SRU_0947, SRU_2681.
- trans-Hexadec-2-enoyl-[acp] <=> Hexadecanoyl-[acp]. Hexadecanoyl-[acp] + NAD+ <=> trans-Hexadec-2-enoyl-[acp] + NADH + H+ (R04969, EC 1.3.1.9). Catalysed by enoyl-[acyl-carrier protein] reductase I: fabI.
- trans-Hexadec-2-enoyl-[acp] <=> Hexadecanoyl-[acp]. Hexadecanoyl-[acp] + NADP+ <=> trans-Hexadec-2-enoyl-[acp] + NADPH + H+ (R04970, EC 1.3.1.10). Catalysed by enoyl-[acyl-carrier protein] reductase I: fabI.
- Hexadecanoic acid => Palmitoyl-CoA. ATP + Hexadecanoic acid + CoA <=> AMP + Palmitoyl-CoA + Diphosphate (R01280, EC 6.2.1.3). Catalysed by long-chain-fatty-acid---CoA ligase: SRU_2380, fadD (SRU_1209).
- Acyl-[acyl-carrier protein] + Malonyl-[acyl-carrier protein] => 3-Oxoacyl-[acyl-carrier protein]. Acyl-[acyl-carrier protein] + Malonyl-[acyl-carrier protein] <=> 3-Oxoacyl-[acyl-carrier protein] + CO2 + Acyl-carrier protein (R02768, EC 2.3.1.179). Catalysed by 3-oxoacyl-[acyl-carrier-protein] synthase II: fabF.
- 3-Oxoacyl-[acyl-carrier protein] <=> (3R)-3-Hydroxyacyl-[acyl-carrier protein]. (3R)-3-Hydroxyacyl-[acyl-carrier protein] + NADP+ <=> 3-Oxoacyl-[acyl-carrier protein] + NADPH + H+ (R02767, EC 1.1.1.100). Catalysed by 3-oxoacyl-[acyl-carrier protein] reductase: fabG, SRU_0947, SRU_2681.
- trans-2,3-Dehydroacyl-[acyl-carrier protein] <=> Acyl-[acyl-carrier protein]. Acyl-[acyl-carrier protein] + NAD+ <=> trans-2,3-Dehydroacyl-[acyl-carrier protein] + NADH + H+ (R01403, EC 1.3.1.9). Catalysed by enoyl-[acyl-carrier protein] reductase I: fabI.
- trans-2,3-Dehydroacyl-[acyl-carrier protein] <=> Acyl-[acyl-carrier protein]. Acyl-[acyl-carrier protein] + NADP+ <=> trans-2,3-Dehydroacyl-[acyl-carrier protein] + NADPH + H+ (R01404, EC 1.3.1.10). Catalysed by enoyl-[acyl-carrier protein] reductase I: fabI.
- Hexadecanoyl-[acp] + Malonyl-[acyl-carrier protein] => 3-Oxostearoyl-[acp]. Hexadecanoyl-[acp] + Malonyl-[acyl-carrier protein] <=> 3-Oxostearoyl-[acp] + Acyl-carrier protein + CO2 (R07762, EC 2.3.1.179). Catalysed by 3-oxoacyl-[acyl-carrier-protein] synthase II: fabF.
- 3-Oxostearoyl-[acp] <=> (3R)-3-Hydroxyoctadecanoyl-[acyl-carrier protein]. 3-Oxostearoyl-[acp] + NADPH + H+ <=> (3R)-3-Hydroxyoctadecanoyl-[acyl-carrier protein] + NADP+ (R07763, EC 1.1.1.100). Catalysed by 3-oxoacyl-[acyl-carrier protein] reductase: fabG, SRU_0947, SRU_2681.
- (2E)-Octadecenoyl-[acp] <=> Octadecanoyl-[acyl-carrier protein]. (2E)-Octadecenoyl-[acp] + NADH + H+ <=> Octadecanoyl-[acyl-carrier protein] + NAD+ (R07765, EC 1.3.1.9). Catalysed by enoyl-[acyl-carrier protein] reductase I: fabI.
- Long-chain fatty acid => Long-chain acyl-CoA. ATP + Long-chain fatty acid + CoA <=> AMP + Diphosphate + Long-chain acyl-CoA (R00390, EC 6.2.1.3). Catalysed by long-chain-fatty-acid---CoA ligase: SRU_2380, fadD.

Other genes on the map
- acpP (SRU_2754): acyl carrier protein [K02078]

Name of this pathway: Fatty acid biosynthesis - Salinibacter ruber DSM 13855
KEGG pathway sru00061
Class: Metabolism > Lipid metabolism

Modules complete in this genome
- beta-Oxidation, acyl-CoA synthesis (M00086)
- Fatty acid biosynthesis, initiation (M00082)
